XMP biosynthesis via de novo pathway in Kitasatospora acidiphila

Class: Purine metabolism. Proteins placed by automatic annotation (unreviewed entries).

Sub-pathway: XMP from IMP
Step 1 of 1: IMP dehydrogenase (EC 1.1.1.205). Genes: guaB (E6W39_25975, A0A540W7T4)
  IMP + NAD(+) + H2O = XMP + NADH + H(+) [RHEA:11708]
